Protein translocation > mitochondrion > outer mitochondrion membrane TOM translocation system > component Tom7
Secale cereale, MapMan bin assignment (PLAZA 5.0)

Identifier: 23.2.1.3
Parent bin: Protein translocation > mitochondrion > outer mitochondrion membrane TOM translocation system

Genes assigned to this bin (2):
- GWHGASIY005390
- GWHGASIY015884
